2490857.3 (emmamglass/ProbioticsAndWomensHealth): Limonene and pinene degradation
Organism: Lautropia dentalis
8 reactions and 5 genes.
The model file names no subsystems; reactions are grouped by the subsystem or pathway that their identifiers have in BiGG, VMH, KEGG or MetaCyc, so a group may be only a fragment of its pathway.
Gene identifiers with a prefix, such as lmoi:VV02_08280, appear to be sequence matches in KEGG and can belong to other species.

1. 4-isopropenyl-7-methyloxepan-2-one lactonohydrolase (rxn14136_c), EC 3.1.1.83
   (4S,7R)-4-Isopropenyl-7-methyl-2-oxo-oxepanone + H2O => (3S)-6-Hydroxy-3-isopropenyl-heptanoate + H+  (cytosol)
   Genes: lmoi:VV02_08280 or lmoi:VV02_16325

2. cis-2-Methyl-5-isopropylhexa-2,5-dienoyl-CoA hydro-lyase (rxn04274_c), EC 4.2.1.17
   cis-2-Methyl-5-isopropylhexa-2,5-dienoyl-CoA + H2O <=> 3-Hydroxy-2,6-dimethyl-5-methylene-heptanoyl-CoA  (cytosol)
   Genes: age:AA314_00301

3. trans-2-Methyl-5-isopropylhexa-2,5-dienoyl-CoA hydro-lyase (rxn04275_c), EC 4.2.1.17
   trans-2-Methyl-5-isopropylhexa-2,5-dienoyl-CoA + H2O <=> 3-Hydroxy-2,6-dimethyl-5-methylene-heptanoyl-CoA  (cytosol)
   Genes: age:AA314_00301

4. limonene,NADPH:oxygen oxidoreductase (rxn16230_c), EC 1.14.13.107
   (+)-Limonene + NADPH + O2 + H+ => Limonene oxide + H2O + NADP  (cytosol)
   Genes: gta:BCM27_22070

5. (S)-limonene,NADH:oxygen oxidoreductase (rxn16222_c), EC 1.14.13.107
   Limonene + NADH + O2 + H+ => (4S)-Limonene-1,2-epoxide + H2O + NAD  (cytosol)
   Genes: gta:BCM27_22070

6. Limonene 1,2-Monooxygenase (rxn04264_c), EC 1.14.13.107
   NADH + O2 + H+ + (+)-Limonene => H2O + NAD + Limonene oxide  (cytosol)
   Genes: gta:BCM27_22070

7. (S)-limonene,NADPH:oxygen oxidoreductase (rxn16226_c), EC 1.14.13.107
   NADPH + O2 + H+ + Limonene => H2O + NADP + (4S)-Limonene-1,2-epoxide  (cytosol)
   Genes: gta:BCM27_22070

8. Perillyl-alcohol:NAD+ oxidoreductase (rxn02772_c), EC 1.1.1.144
   Perillyl alcohol + NAD <=> Perillaldehyde + NADH + H+  (cytosol)
   Genes: ag:AAC25032